A KEGG organism pathway
Organism: Metabacillus rhizosphaerae (Prokaryotes > Bacteria > Bacilli > Metabacillus)
Derived from the reference map by orthology, which does not show that the pathway is active here.

Reaction sequence 1:
1) GTP => 2,5-Diamino-6-(5-phospho-D-ribosylamino)pyrimidin-4(3H)-one. GTP + 4 H2O <=> Formate + 2,5-Diamino-6-(5-phospho-D-ribosylamino)pyrimidin-4(3H)-one + 2 Orthophosphate (R00425, EC 3.5.4.25). Catalysed by GTP cyclohydrolase II: WCV66_02275, WCV66_09190; 3,4-dihydroxy 2-butanone 4-phosphate synthase / GTP cyclohydrolase II: WCV66_13080.
2) 2,5-Diamino-6-(5-phospho-D-ribosylamino)pyrimidin-4(3H)-one => 5-Amino-6-(5'-phosphoribosylamino)uracil. 2,5-Diamino-6-(5-phospho-D-ribosylamino)pyrimidin-4(3H)-one + H2O <=> 5-Amino-6-(5'-phosphoribosylamino)uracil + Ammonia (R03459, EC 3.5.4.26). Catalysed by diaminohydroxyphosphoribosylaminopyrimidine deaminase / 5-amino-6-(5-phosphoribosylamino)uracil reductase: ribD (WCV66_02270).
3) 5-Amino-6-(5'-phosphoribosylamino)uracil => 5-Amino-6-(5'-phospho-D-ribitylamino)uracil. 5-Amino-6-(5'-phospho-D-ribitylamino)uracil + NADP+ <=> 5-Amino-6-(5'-phosphoribosylamino)uracil + NADPH + H+ (R03458, EC 1.1.1.193). Catalysed by diaminohydroxyphosphoribosylaminopyrimidine deaminase / 5-amino-6-(5-phosphoribosylamino)uracil reductase: ribD.
4) 5-Amino-6-(5'-phospho-D-ribitylamino)uracil => 5-Amino-6-(1-D-ribitylamino)uracil. 5-Amino-6-(5'-phospho-D-ribitylamino)uracil + H2O <=> 5-Amino-6-(1-D-ribitylamino)uracil + Orthophosphate (R07280, EC 3.1.3.104). Catalysed by 5-amino-6-(5-phospho-D-ribitylamino)uracil phosphatase: WCV66_25960.
5) New starting compound: D-Ribulose 5-phosphate => L-3,4-Dihydroxybutan-2-one 4-phosphate. D-Ribulose 5-phosphate <=> L-3,4-Dihydroxybutan-2-one 4-phosphate + Formate (R07281, EC 4.1.99.12). Catalysed by 3,4-dihydroxy 2-butanone 4-phosphate synthase / GTP cyclohydrolase II: WCV66_13080.
6) 5-Amino-6-(1-D-ribitylamino)uracil + L-3,4-Dihydroxybutan-2-one 4-phosphate => 6,7-Dimethyl-8-(D-ribityl)lumazine. 5-Amino-6-(1-D-ribitylamino)uracil + L-3,4-Dihydroxybutan-2-one 4-phosphate <=> 6,7-Dimethyl-8-(D-ribityl)lumazine + 2 H2O + Orthophosphate (R04457, EC 2.5.1.78). Catalysed by 6,7-dimethyl-8-ribityllumazine synthase: ribE (WCV66_13085).
7) 6,7-Dimethyl-8-(D-ribityl)lumazine => Riboflavin. 2 6,7-Dimethyl-8-(D-ribityl)lumazine <=> Riboflavin + 5-Amino-6-(1-D-ribitylamino)uracil (R00066, EC 2.5.1.9). Catalysed by riboflavin synthase: ribE (WCV66_13075).
8) Riboflavin => FMN. ATP + Riboflavin <=> ADP + FMN (R00549, EC 2.7.1.26). Catalysed by riboflavin kinase / FMN adenylyltransferase: ribF (WCV66_19585).
9) FMN => FAD. ATP + FMN <=> Diphosphate + FAD (R00161, EC 2.7.7.2). Catalysed by riboflavin kinase / FMN adenylyltransferase: ribF.

Further reactions:
* FMN => Reduced FMN. Reduced FMN + NAD+ <=> FMN + NADH + H+ (R05705, EC 1.5.1.39). Catalysed by FMN reductase [NAD(P)H]: WCV66_14435.
* Reduced FMN => Dimethylbenzimidazole. Reduced FMN + Oxygen <=> Dimethylbenzimidazole + D-Erythrose 4-phosphate + H2O (R09083, EC 1.13.11.79). Catalysed by 5,6-dimethylbenzimidazole synthase: bluB (WCV66_24865).
* FMN => Reduced FMN. Reduced FMN + NADP+ <=> FMN + NADPH + H+ (R05706, EC 1.5.1.38, 1.5.1.39). Catalysed by FMN reductase: ssuE (WCV66_09235); FMN reductase (NADPH): nfsA (WCV66_04265); FMN reductase [NAD(P)H]: WCV66_14435.
* Dimethylallyl diphosphate => Dimethylallyl phosphate. Dimethylallyl diphosphate + H2O <=> Dimethylallyl phosphate + Orthophosphate (R12896, EC 3.6.1.-). Catalysed by ADP-ribose diphosphatase: WCV66_12955.
* Prenol => Dimethylallyl phosphate. Prenol + ATP <=> Dimethylallyl phosphate + ADP (R12897, EC 2.7.1.-). Catalysed by hydroxyethylthiazole kinase: thiM (WCV66_22830).

Other genes on the map:
* WCV66_09210

The pathway described above: Riboflavin metabolism - Metabacillus rhizosphaerae
KEGG pathway mrl00740
Class: Metabolism > Metabolism of cofactors and vitamins

Modules complete in this genome:
* Riboflavin biosynthesis, plants and bacteria, GTP => riboflavin/FMN/FAD (M00125)
